One subsystem of EMBL GEMs Collinsella bouchesdurhonensis Marseille P3296, a genome-scale metabolic model of Collinsella bouchesdurhonensis Marseille P3296: 74 reactions and 33 genes.
The model file names no subsystems; reactions are grouped by the subsystem or pathway that their identifiers have in BiGG, VMH, KEGG or MetaCyc, so a group may be only a fragment of its pathway.

- AMP + ATP <-> 2 ADP in the cytosol. Adenylate kinase (EC 2.7.4.3), encoded by BQ9843_RS06730.
- AMP + GTP <-> ADP + GDP in the cytosol. Adentylate kinase (GTP) (EC 2.7.4.4), encoded by gmk or BQ9843_RS06730.
- Adenosine + ATP -> ADP + AMP + H+ in the cytosol. Adenosine kinase (EC 2.7.1.74), encoded by BQ9843_RS06730.
- 2 ATP + H+ -> P1,P4-Bis(5'-adenosyl) tetraphosphate + Diphosphate in the cytosol. Ap4A synthetase (EC 2.7.7), encoded by lysS.
- P1,P4-Bis(5'-adenosyl) tetraphosphate + H2O -> 2 ADP + 2 H+ in the cytosol. Ap4A hydrolase (EC 3.6.1.41), encoded by BQ9843_RS06480.
- ATP + H+ + H2O -> ITP + Ammonium in the cytosol. ATP amine hydrolysis (spontaneous) (EC 3.5.4.18), spontaneous (no gene).
- AMP + ITP <-> ADP + IDP in the cytosol. Adentylate kinase (ITP), encoded by BQ9843_RS06730.
- H2O + ITP -> H+ + IDP + Phosphate in the cytosol. Nucleoside-triphosphatase (ITP) (EC 3.6.1.5), encoded by WP_075844718.1.
- H2O + ITP -> H+ + IMP + Diphosphate in the cytosol. Nucleoside triphosphate pyrophosphorylase (itp) (EC 3.6.1.8), encoded by mazG or rdgB.
- ATP + Cytidine -> ADP + CMP + H+ in the cytosol. ATP:cytidine 5'-phosphotransferase (EC 2.7.1.48), encoded by udk.
- Cytidine + GTP -> CMP + GDP + H+ in the cytosol. Cytidine kinase (GTP) (EC 2.7.1.48), encoded by udk.
- ATP + CMP <-> ADP + CDP in the cytosol. Cytidylate kinase (CMP) (EC 2.7.4.25), encoded by pyrH or cmk.
- ATP + CDP <-> ADP + CTP in the cytosol. Nucleoside-diphosphate kinase (ATP:CDP) (EC 2.7.4.6), encoded by ndk.
- CTP + H2O -> CDP + H+ + Phosphate in the cytosol. Nucleoside-triphosphatase (CTP) (EC 3.6.1.5), encoded by WP_075844718.1.
- CDP + Reduced thioredoxin -> DCDP + H2O + Oxidized thioredoxin in the cytosol. Ribonucleoside-diphosphate reductase (CDP) (EC 1.17.4.1), encoded by trxA.
- ATP + DCMP <-> ADP + DCDP in the cytosol. Cytidylate kinase (dCMP) (EC 2.7.4.25), encoded by pyrH or cmk.
- ATP + DCDP <-> ADP + DCTP in the cytosol. Nucleoside-diphosphate kinase (ATP:dCDP) (EC 2.7.4.6), encoded by ndk.
- DCTP + H2O -> DCMP + H+ + Diphosphate in the cytosol. Nucleoside triphosphate pyrophosphorylase (dctp) (EC 3.6.1.65), encoded by mazG.
- CTP + H2O -> CMP + H+ + Diphosphate in the cytosol. Nucleoside triphosphate pyrophosphorylase (ctp) (EC 3.6.1.8), encoded by mazG.
- CTP + Reduced thioredoxin -> DCTP + H2O + Oxidized thioredoxin in the cytosol. Ribonucleoside triphosphate reductase  CTP (EC 1.17.4.2), encoded by nrdD.
- 2 GTP -> 2 Diphosphate + Cyclic diguanosine monophosphate in the cytosol. Diguanylate cyclase, encoded by BQ9843_RS00765 or BQ9843_RS05450 or BQ9843_RS05525.
- GTP + 2 H2O -> GMP + 2 H+ + 2 Phosphate in the cytosol. GTP diphosphohydrolase (EC 3.6.1.5), encoded by BQ9843_RS00110.
- ATP + GMP <-> ADP + GDP in the cytosol. Guanylate kinase (GMP:ATP) (EC 2.7.4.8), encoded by gmk.
- GTP + H+ + H2O -> Ammonium + XTP in the cytosol. GTP amine hydrolysis (spontaneous), spontaneous (no gene).
- H2O + XTP -> H+ + Diphosphate + Xanthosine 5'-phosphate in the cytosol. Nucleoside triphosphate pyrophosphorylase (xtp) (EC 3.6.1.66), encoded by rdgB.
- H2O + 5-Phosphoguanylyl(3->5)guanosine -> 2 GMP + H+ in the cytosol. Linear diguanylate phosphodiesterase, no gene assigned.
- ATP + GDP <-> ADP + GTP in the cytosol. Nucleoside-diphosphate kinase (ATP:GDP) (EC 2.7.4.6), encoded by ndk.
- ATP + UDP <-> ADP + UTP in the cytosol. Nucleoside-diphosphate kinase (ATP:UDP) (EC 2.7.4.6), encoded by ndk.
- H2O + UTP -> H+ + Diphosphate + UMP in the cytosol. Nucleoside triphosphate pyrophosphorylase (utp) (EC 3.6.1.8), encoded by mazG.
- ATP + UMP <-> ADP + UDP in the cytosol. UMP kinase (EC 2.7.4.4), encoded by pyrH or cmk.
- Reduced thioredoxin + UTP -> DUTP + H2O + Oxidized thioredoxin in the cytosol. Ribonucleoside triphosphate reductase  UTP (EC 1.17.4.2), encoded by nrdD.
- DUTP + H2O -> DUMP + H+ + Diphosphate in the cytosol. DUTP diphosphatase (EC 3.6.1.23), encoded by dut or mazG.
- DUMP + 5,10-Methylenetetrahydrofolate -> 7,8-Dihydrofolate + DTMP in the cytosol. Thymidylate synthase (EC 2.1.1.45), encoded by thyA.
- ATP + DTMP <-> ADP + DTDP in the cytosol. DTMP kinase (EC 2.7.4.9), encoded by tmk.
- ATP + DTDP <-> ADP + DTTP in the cytosol. Nucleoside-diphosphate kinase (ATP:dTDP) (EC 2.7.4.6), encoded by ndk.
- DTTP + H2O -> DTMP + H+ + Diphosphate in the cytosol. Nucleoside triphosphate pyrophosphorylase (dttp) (EC 3.6.1.19), encoded by mazG.
- ATP + DUMP <-> ADP + DUDP in the cytosol. Uridylate kinase (dUMP) (EC 2.7.4.9), encoded by pyrH or cmk.
- ATP + DUDP <-> ADP + DUTP in the cytosol. Nucleoside-diphosphate kinase (ATP:dUDP) (EC 2.7.4.6), encoded by ndk.
- ATP + H+ + Nicotinate D-ribonucleotide <-> Deamino-NAD+ + Diphosphate in the cytosol. Nicotinate-nucleotide adenylyltransferase (EC 2.7.7.18), encoded by WP_075843888.1.
- GTP + H2O -> GDP + H+ + Phosphate in the cytosol. Nucleoside-triphosphatase (GTP) (EC 3.6.5.6), encoded by WP_075844718.1.
- GTP + H2O -> GMP + H+ + Diphosphate in the cytosol. Nucleoside triphosphate pyrophosphorylase (gtp) (EC 3.6.1.8), encoded by mazG or vsr.
- ATP + H2O -> AMP + H+ + Diphosphate in the cytosol. Nucleoside triphosphate pyrophosphorylase (atp) (EC 3.6.1.8), encoded by mazG.
- Adenosine + Phosphate <-> Adenine + Alpha-D-Ribose 1-phosphate in the cytosol. Purine-nucleoside phosphorylase (Adenosine) (EC 2.4.2.1), encoded by BQ9843_RS01260.
- Adenine + H+ + H2O -> Hypoxanthine + Ammonium in the cytosol. Adenine deaminase (EC 3.5.4.2), encoded by BQ9843_RS05850 or BQ9843_RS07715.
- Hypoxanthine + 5-Phospho-alpha-D-ribose 1-diphosphate -> IMP + Diphosphate in the cytosol. Hypoxanthine phosphoribosyltransferase (Hypoxanthine) (EC 2.4.2.8), encoded by hpt.
- Inosine + Phosphate <-> Hypoxanthine + Alpha-D-Ribose 1-phosphate in the cytosol. Purine-nucleoside phosphorylase (Inosine) (EC 2.4.2.15), encoded by BQ9843_RS01260.
- Deoxyinosine + Phosphate <-> 2-Deoxy-D-ribose 1-phosphate + Hypoxanthine in the cytosol. Purine-nucleoside phosphorylase (Deoxyinosine) (EC 2.4.2.4), encoded by BQ9843_RS01260.
- Deoxyadenosine + Phosphate <-> 2-Deoxy-D-ribose 1-phosphate + Adenine in the cytosol. Purine-nucleoside phosphorylase (Deoxyadenosine) (EC 2.4.2.1), encoded by BQ9843_RS01260.
- Deoxyguanosine + Phosphate <-> 2-Deoxy-D-ribose 1-phosphate + Guanine in the cytosol. Purine-nucleoside phosphorylase (Deoxyguanosine) (EC 2.4.2.4), encoded by BQ9843_RS01260.
- Guanine + H+ + H2O -> Ammonium + Xanthine in the cytosol. Guanine deaminase (EC 3.5.4.3), encoded by WP_075843662.1.
- Phosphate + Xanthosine <-> Alpha-D-Ribose 1-phosphate + Xanthine in the cytosol. Purine-nucleoside phosphorylase (Xanthosine) (EC 2.4.2.1), encoded by BQ9843_RS01260.
- Guanosine + Phosphate <-> Guanine + Alpha-D-Ribose 1-phosphate in the cytosol. Purine-nucleoside phosphorylase (Guanosine) (EC 2.4.2.15), encoded by BQ9843_RS01260.
- Guanine + 5-Phospho-alpha-D-ribose 1-diphosphate -> GMP + Diphosphate in the cytosol. Guanine phosphoribosyltransferase (EC 2.4.2.8), encoded by hpt.
- 5-Phospho-alpha-D-ribose 1-diphosphate + Xanthine -> Diphosphate + Xanthosine 5'-phosphate in the cytosol. Xanthine phosphoribosyltransferase (EC 2.4.2.8), encoded by BQ9843_RS05870.
- Adenine + 5-Phospho-alpha-D-ribose 1-diphosphate -> AMP + Diphosphate in the cytosol. Adenine phosphoribosyltransferase (EC 2.4.2.8), encoded by BQ9843_RS03160.
- ADP + Reduced thioredoxin -> DADP + H2O + Oxidized thioredoxin in the cytosol. Ribonucleoside-diphosphate reductase (ADP) (EC 1.17.4.1), encoded by trxA.
- ATP + DAMP <-> ADP + DADP in the cytosol. Deoxyadenylate kinase (EC 2.7.4.3), encoded by BQ9843_RS06730 or WP_083647931.1.
- ATP + DADP <-> ADP + DATP in the cytosol. Nucleoside-diphosphate kinase (ATP:dADP) (EC 2.7.4.6), encoded by ndk.
- DATP + H+ + H2O -> DITP + Ammonium in the cytosol. DATP amine hydrolysis (spontaneous), spontaneous (no gene).
- DITP + H2O -> DIMP + H+ + Diphosphate in the cytosol. Nucleoside triphosphate pyrophosphorylase (ditp) (EC 3.6.1.66), encoded by mazG or rdgB.
- DIMP + H2O -> Deoxyinosine + Phosphate in the cytosol. 5'-nucleotidase (dIMP), no gene assigned.
- DATP + H2O -> DAMP + H+ + Diphosphate in the cytosol. Nucleoside triphosphate pyrophosphorylase (datp) (EC 3.6.1.19), encoded by mazG.
- ADP + Glutaredoxin (reduced) -> DADP + Glutaredoxin (oxidized) + H2O in the cytosol. Ribonucleoside-diphosphate reductase (ADP) (glutaredoxin), no gene assigned.
- GDP + Reduced thioredoxin -> DGDP + H2O + Oxidized thioredoxin in the cytosol. Ribonucleoside-diphosphate reductase (GDP) (EC 1.17.4.1), encoded by trxA.
- ATP + DGMP <-> ADP + DGDP in the cytosol. Deoxyguanylate kinase (dGMP:ATP) (EC 2.7.4.8), encoded by gmk.
- ATP + DGDP <-> ADP + DGTP in the cytosol. Nucleoside-diphosphate kinase (ATP:dGDP) (EC 2.7.4.6), encoded by ndk.
- DGTP + H2O -> DGMP + H+ + Diphosphate in the cytosol. Nucleoside triphosphate pyrophosphorylase (dgtp) (EC 3.6.1.19), encoded by mazG or vsr.
- DGTP + H2O -> Deoxyguanosine + Inorganic triphosphate in the cytosol. Nucleoside triphosphate tripolyhydrolase (EC 3.1.5.1), encoded by BQ9843_RS03675.
- Reduced thioredoxin + UDP -> DUDP + H2O + Oxidized thioredoxin in the cytosol. Ribonucleoside-diphosphate reductase (UDP) (EC 1.17.4.1), encoded by trxA.
- ATP + Reduced thioredoxin -> DATP + H2O + Oxidized thioredoxin in the cytosol. Ribonucleoside triphosphate reductase  ATP (EC 1.17.4.2), encoded by nrdD.
- GTP + Reduced thioredoxin -> DGTP + H2O + Oxidized thioredoxin in the cytosol. Ribonucleoside triphosphate reductase  GTP (EC 1.17.4.2), encoded by nrdD.
- 5-Phospho-alpha-D-ribose 1-diphosphate + Uracil -> Diphosphate + UMP in the cytosol. Uracil phosphoribosyltransferase (EC 2.4.2.9), encoded by pyrR or upp.
- ATP + Uridine -> ADP + H+ + UMP in the cytosol. Uridine kinase  ATPUridine (EC 2.7.1.48), encoded by udk.
- GTP + Uridine -> GDP + H+ + UMP in the cytosol. Uridine kinase (GTP:Uridine) (EC 2.7.1.48), encoded by udk.

Genes: BQ9843_RS05850, BQ9843_RS07715, BQ9843_RS06730, gmk, BQ9843_RS03160, BQ9843_RS06480, lysS, udk, pyrH, cmk, WP_083647931.1, BQ9843_RS00765, BQ9843_RS05450, BQ9843_RS05525, tmk, dut, mazG, BQ9843_RS00110, WP_075843662.1, hpt, ndk, WP_075843888.1, WP_075844718.1, vsr, rdgB, BQ9843_RS03675, BQ9843_RS01260, trxA, nrdD, thyA, pyrR, upp, BQ9843_RS05870

Subsystem: Nucleotide Salvage Pathway